Pathway: Riboflavin metabolism - Oxalobacter vibrioformis
KEGG pathway ovb00740
Organism: Oxalobacter vibrioformis (Prokaryotes > Bacteria > Betaproteobacteria > Oxalobacter)
Projected from a reference pathway through KEGG orthologs, so not all of it need apply to this organism.
Class: Metabolism > Metabolism of cofactors and vitamins

## Riboflavin biosynthesis, plants and bacteria, GTP => riboflavin/FMN/FAD (module M00125, partly present)
1) GTP => 2,5-Diamino-6-(5-phospho-D-ribosylamino)pyrimidin-4(3H)-one. GTP + 4 H2O <=> Formate + 2,5-Diamino-6-(5-phospho-D-ribosylamino)pyrimidin-4(3H)-one + 2 Orthophosphate (R00425, EC 3.5.4.25). Catalysed by 3,4-dihydroxy 2-butanone 4-phosphate synthase / GTP cyclohydrolase II: ribBA (NB640_06080).
2) 2,5-Diamino-6-(5-phospho-D-ribosylamino)pyrimidin-4(3H)-one => 5-Amino-6-(5'-phosphoribosylamino)uracil. 2,5-Diamino-6-(5-phospho-D-ribosylamino)pyrimidin-4(3H)-one + H2O <=> 5-Amino-6-(5'-phosphoribosylamino)uracil + Ammonia (R03459, EC 3.5.4.26). Catalysed by diaminohydroxyphosphoribosylaminopyrimidine deaminase / 5-amino-6-(5-phosphoribosylamino)uracil reductase: ribD (NB640_06235).
3) 5-Amino-6-(5'-phosphoribosylamino)uracil => 5-Amino-6-(5'-phospho-D-ribitylamino)uracil. 5-Amino-6-(5'-phospho-D-ribitylamino)uracil + NADP+ <=> 5-Amino-6-(5'-phosphoribosylamino)uracil + NADPH + H+ (R03458, EC 1.1.1.193). Catalysed by diaminohydroxyphosphoribosylaminopyrimidine deaminase / 5-amino-6-(5-phosphoribosylamino)uracil reductase: ribD.
4) 5-Amino-6-(5'-phospho-D-ribitylamino)uracil => 5-Amino-6-(1-D-ribitylamino)uracil. Reaction R07280. No gene is listed for this step.
5) New starting compound: D-Ribulose 5-phosphate => L-3,4-Dihydroxybutan-2-one 4-phosphate. D-Ribulose 5-phosphate <=> L-3,4-Dihydroxybutan-2-one 4-phosphate + Formate (R07281, EC 4.1.99.12). Catalysed by 3,4-dihydroxy 2-butanone 4-phosphate synthase / GTP cyclohydrolase II: ribBA.
6) 5-Amino-6-(1-D-ribitylamino)uracil + L-3,4-Dihydroxybutan-2-one 4-phosphate => 6,7-Dimethyl-8-(D-ribityl)lumazine. 5-Amino-6-(1-D-ribitylamino)uracil + L-3,4-Dihydroxybutan-2-one 4-phosphate <=> 6,7-Dimethyl-8-(D-ribityl)lumazine + 2 H2O + Orthophosphate (R04457, EC 2.5.1.78). Catalysed by 6,7-dimethyl-8-ribityllumazine synthase: ribH (NB640_06085).
7) 6,7-Dimethyl-8-(D-ribityl)lumazine => Riboflavin. 2 6,7-Dimethyl-8-(D-ribityl)lumazine <=> Riboflavin + 5-Amino-6-(1-D-ribitylamino)uracil (R00066, EC 2.5.1.9). Catalysed by riboflavin synthase: NB640_06230.
8) Riboflavin => FMN. ATP + Riboflavin <=> ADP + FMN (R00549, EC 2.7.1.26). Catalysed by riboflavin kinase / FMN adenylyltransferase: NB640_08650.
9) FMN => FAD. ATP + FMN <=> Diphosphate + FAD (R00161, EC 2.7.7.2). Catalysed by riboflavin kinase / FMN adenylyltransferase: NB640_08650.

## Further reactions
- Dimethylallyl diphosphate => Dimethylallyl phosphate. Dimethylallyl diphosphate + H2O <=> Dimethylallyl phosphate + Orthophosphate (R12896, EC 3.6.1.-). Catalysed by ADP-ribose diphosphatase: NB640_04375.
- Prenol => Dimethylallyl phosphate. Prenol + ATP <=> Dimethylallyl phosphate + ADP (R12897, EC 2.7.1.-). Catalysed by hydroxyethylthiazole kinase: thiM (NB640_08725).

## Compounds on the reference map, across all species
FAD; GTP; FMN; D-Ribulose 5-phosphate; Dimethylallyl diphosphate; Riboflavin; Ribitol; Reduced riboflavin; 5-Amino-6-(5'-phosphoribosylamino)uracil; 2,5-Diamino-6-(5-phospho-D-ribosylamino)pyrimidin-4(3H)-one; FADH2; Prenol; Lumichrome; Reduced FMN; Dimethylbenzimidazole; 6,7-Dimethyl-8-(D-ribityl)lumazine; 5-Amino-6-(5'-phospho-D-ribitylamino)uracil; 5-Amino-6-(1-D-ribitylamino)uracil; 7-Hydroxy-6-methyl-8-ribityllumazine; L-3,4-Dihydroxybutan-2-one 4-phosphate; 2-Amino-5-formylamino-6-(5-phospho-D-ribosylamino)pyrimidin-4(3H)-one; 2,5-Diamino-6-(5-phospho-D-ribitylamino)pyrimidin-4(3H)-one; Dimethylallyl phosphate; Prenylated FMNH2

## Related pathways
- Pentose phosphate pathway; Pentose and glucuronate interconversions; Purine metabolism; Porphyrin metabolism; Terpenoid backbone biosynthesis
